# Protein homeostasis > protein quality control > ER Quality Control (ERQC) machinery > BiP chaperone system

Organism: Allium sativum
Source: MapMan bin assignment (PLAZA 5.0)

Protein homeostasis > protein quality control > ER Quality Control (ERQC) machinery > BiP chaperone system > ERdj3B-BiP-SDF2 chaperone complex (8):
Asa3G02158 Asa3G02165 Asa4G01222 Asa6G04955 Asa6G06496 Asa7G05122 Asa7G05727 Asa7G05970

Protein homeostasis > protein quality control > ER Quality Control (ERQC) machinery > BiP chaperone system > co-chaperone (ERdj3a) (1):
- Asa4G02342

Protein homeostasis > protein quality control > ER Quality Control (ERQC) machinery > BiP chaperone system > co-chaperone (P58/ERdj6) (2):
Asa1G04388, Asa6G04057

Protein homeostasis > protein quality control > ER Quality Control (ERQC) machinery > BiP chaperone system > co-chaperone (ERdj7) (1):
- Asa3G02547

Protein homeostasis > protein quality control > ER Quality Control (ERQC) machinery > BiP chaperone system > nucleotide exchange factor (Grp170) (1):
Asa8G01557

Protein homeostasis > protein quality control > ER Quality Control (ERQC) machinery > BiP chaperone system > nucleotide exchange factor (Sil1) (2):
Asa2G06733, Asa2G05030

Identifier: 19.1.1.2
Parent bin: Protein homeostasis > protein quality control > ER Quality Control (ERQC) machinery
Child terms with annotated genes: Protein homeostasis > protein quality control > ER Quality Control (ERQC) machinery > BiP chaperone system > ERdj3B-BiP-SDF2 chaperone complex (8); Protein homeostasis > protein quality control > ER Quality Control (ERQC) machinery > BiP chaperone system > co-chaperone (ERdj3a) (1); Protein homeostasis > protein quality control > ER Quality Control (ERQC) machinery > BiP chaperone system > co-chaperone (P58/ERdj6) (2); Protein homeostasis > protein quality control > ER Quality Control (ERQC) machinery > BiP chaperone system > co-chaperone (ERdj7) (1); Protein homeostasis > protein quality control > ER Quality Control (ERQC) machinery > BiP chaperone system > nucleotide exchange factor (Grp170) (1); Protein homeostasis > protein quality control > ER Quality Control (ERQC) machinery > BiP chaperone system > nucleotide exchange factor (Sil1) (2)
